Organism: Brevibacillus parabrevis. Proteins placed by automatic annotation (unreviewed entries).

Sub-pathway: UDP from UMP (UMPK route)
Step 1 of 1: UMP kinase (EC 2.7.4.22). Genes: smbA (BPA01_04960, A0A4Y3PG87), pyrH (BPA01_20650, A0A4Y3PI68)
  UMP + ATP = UDP + ADP [RHEA:24400]

Sub-pathway: CTP from UDP
Step 2 of 2: CTP synthase (glutamine hydrolyzing) (EC 6.3.4.2). Genes: pyrG (BPA01_08570, A0A4Y3PD24)
  UTP + L-glutamine + ATP + H2O = CTP + L-glutamate + ADP + phosphate + 2 H(+) [RHEA:26426]
  UTP + NH4(+) + ATP = CTP + ADP + phosphate + 2 H(+) [RHEA:16597]
  L-glutamine + H2O = L-glutamate + NH4(+) [RHEA:15889]

Pathway: CTP biosynthesis via de novo pathway (pyrimidine metabolism) in Brevibacillus parabrevis.
